Pathway: Exopolysaccharide biosynthesis - Methylobacterium indicum
KEGG pathway mind00543
Organism: Methylobacterium indicum (Prokaryotes > Bacteria > Alphaproteobacteria > Methylobacterium)
Projected from a reference pathway through KEGG orthologs, so not all of it need apply to this organism.
Class: Metabolism > Glycan biosynthesis and metabolism

Genes:
- mvi_17760: alginate O-acetylation protein [K19294]
- wssH (mvi_56990): cellulose acetylase [K19294]
- mvi_56920: hypothetical protein [K19295]
- wssI (mvi_56980): cell division protein FtsQ [K19295]
- mvi_31940: hypothetical protein [K19295]
- mvi_42420: hypothetical protein [K19295]
- cysE (mvi_21220): serine O-acetyltransferase [K00640; EC 2.3.1.30]
- mvi_23290: serine O-acetyltransferase [K00640; EC 2.3.1.30]
- gumH (mvi_03820): glycosyl transferase family 1 [K13657; EC 2.4.1.252]
- mvi_41890: acyltransferase [K16568]
